MapMan bin: Protein homeostasis > ubiquitin-proteasome system > ubiquitin-fold protein conjugation > ubiquitin conjugation (ubiquitylation) > ubiquitin-ligase E3 activities > RBR-type E3 ligase activities > plant-specific E3 ubiquitin ligase (RSL/RFA)
Species: Cucumis sativus
Database: MapMan bin assignment (MapMan store resource 536)
Identifier: 19.2.2.1.4.4.4
Parent bin: Protein homeostasis > ubiquitin-proteasome system > ubiquitin-fold protein conjugation > ubiquitin conjugation (ubiquitylation) > ubiquitin-ligase E3 activities > RBR-type E3 ligase activities

Genes assigned to this bin (7):
- csav3_7g031650
- csav3_6g021600
- csav3_5g040290
- csav3_3g030970
- csav3_1g013060
- csav3_6g021590
- csav3_1g046510
